Non-integrin membrane-ECM interactions

Organism: Sus scrofa
Source: Reactome R-SSC-3000171; GO: extracellular matrix organization (GO:0030198)

Inferred computationally, by protein orthology, from the curated human pathway; names of forms and residue numbers follow that pathway's proteins.

References, PMID: 15039999, 20565253

Parent pathway: Extracellular matrix organization
Contains the pathways:
- Syndecan interactions
- Formation of the dystrophin-glycoprotein complex (DGC)

Steps (the source gives no order):

Step 1: Discoidin domain receptor 2 binds collagens
DDR2 dimer [plasma membrane] + DDR2-binding collagens [extracellular region] → DDR2 dimer:Collagen type I, II, III, V, X fibrils [plasma membrane]
Where:
  DDR2 dimer = complex of 2 DDR2
  DDR2-binding collagens = any of Collagen type II fibril, Collagen type III fibril, Collagen V, Collagen type X network
  DDR2 dimer:Collagen type I, II, III, V, X fibrils = complex of DDR2 dimer, DDR2-binding collagens
References, PMID: 16806867, 9659900, 9659899, 21568710, 12611880, 11254672, 17141492

Step 2: Discoidin domain receptor 1 binds collagens
DDR1 dimer [plasma membrane] + DDR1-binding collagens [extracellular region] → DDR1 dimer:Collagen type I, II, III, IV, V, XI fibrils [plasma membrane]
Where:
  DDR1 dimer = complex of 2 A0A287A959
  DDR1-binding collagens = any of Collagen type II fibril, Collagen type III fibril, Collagen V, Collagen IV, Collagen type XI fibril
  Collagen IV = any of Collagen type IV alpha1.alpha1.alpha2 network, Collagen type IV alpha1.alpha2.alpha5.alpha6 network
  DDR1 dimer:Collagen type I, II, III, IV, V, XI fibrils = complex of DDR1 dimer, DDR1-binding collagens
References, PMID: 9659900, 9659899, 21568710, 12611880, 11254672, 17141492

Genes (sub-pathways included) (39): A0A287A959, A0A8D0Z2X8, A0A8W4FCZ3, AGRN, DAG1, DDR2, DMD, DRP2, DTNA, DTNB, FGF2, ITGA2, ITGA6, ITGAV, ITGB1, ITGB3, ITGB4, ITGB5, LAMA3, LAMA4, MEGF11, PRKCA, SDC1, SDC2, SDC3, SDC4, SGCA, SGCB, SGCD, SGCE, SGCG, SGCZ, SNTA1, SNTB1, SNTB2, SSPN, TGFB1, UTRN, VTN